One subsystem of Path2Models BMID000000140267, a genome-scale metabolic model of Korarchaeum cryptofilum (strain OPF8): 23 reactions and 32 genes.
The model assigns no subsystems; reactions are grouped by the KEGG pathway of their KEGG reaction, so a group may be only a fragment of its pathway. Arrows are two-way because the pipeline did not curate directions.

reaction | equation | compartment | EC | gene rule | PMID
Isocitrate:NADP+ oxidoreductase | H(+) + oxalatosuccinate(3-) + NADPH ⇌ NADP(+) + isocitrate(3-) | intracellular | 1.1.1.42 | KCR_RS05010 | -
Isocitrate:NAD+ oxidoreductase (decarboxylating) | NAD(+) + isocitrate(3-) ⇌ NADH(2-) + CO(2) + 2-oxoglutarate | intracellular | 1.1.1.286, 1.1.1.41 | KCR_RS05010 | -
2-oxoglutarate:ferredoxin oxidoreductase (decarboxylating) | 2 H(+) + CO(2) + 2 reduced ferredoxin + succinyl-CoA(5-) ⇌ CoA + 2 oxidized ferredoxin + 2-oxoglutarate | intracellular | 1.2.7.3 | KCR_RS06510 or KCR_RS06515 or KCR_RS06520 or KCR_RS06525 | -
R00621 | 2 H(+) + 2-oxoglutarate + Thiamine diphosphate ⇌ CO(2) + 3-Carboxy-1-hydroxypropyl-ThPP | intracellular | 1.2.4.2 | KCR_RS06510 or KCR_RS06515 or KCR_RS06520 or KCR_RS06525 | -
R03316 | [Dihydrolipoyllysine-residue succinyltransferase] S-succinyldihydrolipoyllysine + Thiamine diphosphate ⇌ 3-Carboxy-1-hydroxypropyl-ThPP + Enzyme N6-(lipoyl)lysine | intracellular | 1.2.4.2 | KCR_RS06510 or KCR_RS06515 or KCR_RS06520 or KCR_RS06525 | -
enzyme N6-(dihydrolipoyl)lysine:NAD+ oxidoreductase | H(+) + NADH(2-) + Enzyme N6-(lipoyl)lysine ⇌ dihydrolipoylprotein + NAD(+) | intracellular | 1.8.1.4 | KCR_RS06510 or KCR_RS06515 or KCR_RS06520 or KCR_RS06525 or KCR_RS06330 or KCR_RS08540 or KCR_RS06335 or KCR_RS06340 or KCR_RS06670 or porA or porB or KCR_RS07985 | -
succinyl-CoA:enzyme N6-(dihydrolipoyl)lysine S-succinyltransferase | dihydrolipoylprotein + succinyl-CoA(5-) ⇌ CoA + [Dihydrolipoyllysine-residue succinyltransferase] S-succinyldihydrolipoyllysine | intracellular | 2.3.1.61 | KCR_RS06510 or KCR_RS06515 or KCR_RS06520 or KCR_RS06525 | -
acetyl-CoA:enzyme N6-(dihydrolipoyl)lysine S-acetyltransferase | dihydrolipoylprotein + acetyl-CoA(4-) ⇌ CoA + [Dihydrolipoyllysine-residue acetyltransferase] S-acetyldihydrolipoyllysine | intracellular | 2.3.1.12 | KCR_RS06330 or KCR_RS08540 or KCR_RS06335 or KCR_RS06340 or KCR_RS06670 or porA or porB or KCR_RS07985 | -
R03270 | H(+) + [Dihydrolipoyllysine-residue acetyltransferase] S-acetyldihydrolipoyllysine + Thiamine diphosphate ⇌ 2-Hydroxyethyl-ThPP + Enzyme N6-(lipoyl)lysine | intracellular | 1.2.4.1 | KCR_RS06330 or KCR_RS08540 or KCR_RS06335 or KCR_RS06340 or KCR_RS06670 or porA or porB or KCR_RS07985 | -
pyruvate:thiamin diphosphate acetaldehydetransferase (decarboxylating) | H(+) + H(+) + pyruvate + Thiamine diphosphate ⇌ CO(2) + 2-Hydroxyethyl-ThPP | intracellular | 1.2.4.1, 2.2.1.6, 4.1.1.1 | KCR_RS03285 or ilvB or KCR_RS06330 or KCR_RS08540 or KCR_RS06335 or KCR_RS06340 or KCR_RS06670 or porA or porB or KCR_RS07985 | -
ATP:oxaloacetate carboxy-lyase (transphosphorylating;phosphoenolpyruvate-forming) | CO(2) + ADP + phosphoenolpyruvate ⇌ ATP + oxaloacetate | intracellular | 4.1.1.49 | KCR_RS01645 or MetaCyc_GH12_321_MONOMER | -
GTP:oxaloacetate carboxy-lyase (adding GTP;phosphoenolpyruvate-forming) | H(+) + oxaloacetate + GTP ⇌ CO(2) + GDP(2-) + phosphoenolpyruvate | intracellular | 4.1.1.32 | KCR_RS01645 | -
pyruvate:ferredoxin 2-oxidoreductase (CoA-acetylating) | H(+) + CO(2) + reduced ferredoxin + acetyl-CoA(4-) ⇌ CoA + oxidized ferredoxin + pyruvate | intracellular | 1.2.7.-, 1.2.7.1 | KCR_RS06330 or KCR_RS08540 or KCR_RS06335 or KCR_RS06340 or KCR_RS06670 or porA or porB or KCR_RS07985 or hypD or MetaCyc_GH12_1234_MONOMER or MetaCyc_GH12_1235_MONOMER or MetaCyc_GH12_1236_MONOMER or MetaCyc_GH12_1233_MONOMER or MetaCyc_GH12_1563_MONOMER | -
ITP:oxaloacetate carboxy-lyase (adding ITP; phosphoenolpyruvate-forming) | H(+) + CO(2) + phosphoenolpyruvate + IDP ⇌ ITP(3-) + oxaloacetate | intracellular | 4.1.1.32, 4.1.1.49 | KCR_RS01645 | -
Succinate:CoA ligase (IDP-forming) | H(+) + phosphate + IDP + succinyl-CoA(5-) ⇌ CoA + succinate(2-) + ITP(3-) | intracellular | 6.2.1.4 | sucC or sucD | -
Succinate:CoA ligase (ADP-forming) | ADP + phosphate + succinyl-CoA(5-) ⇌ CoA + succinate(2-) + ATP | intracellular | 6.2.1.4, 6.2.1.5 | sucC or sucD | -
Succinate:CoA ligase (GDP-forming) | H(+) + CoA + succinate(2-) + GTP ⇌ GDP(2-) + phosphate + succinyl-CoA(5-) | intracellular | 6.2.1.4 | sucC or sucD | -
Succinate:ubiquinone oxidoreductase | succinate(2-) + Ubiquinone ⇌ Ubiquinol + fumarate(2-) | intracellular | 1.3.5.1 | KCR_RS06035 or KCR_RS06045 or KCR_RS06050 | -
(S)-malate hydro-lyase (fumarate-forming) | H2O + fumarate(2-) ⇌ (S)-malate | intracellular | 4.2.1.2 | KCR_RS00500 or KCR_RS00505 or MetaCyc_GH12_97_MONOMER | -
(S)-malate:NAD+ oxidoreductase | H(+) + NADH(2-) + oxaloacetate ⇌ NAD(+) + (S)-malate | intracellular | 1.1.1.299, 1.1.1.37, 1.1.1.38 | - | -
acetyl-CoA:oxaloacetate C-acetyltransferase (thioester-hydrolysing) | H2O + acetyl-CoA(4-) + oxaloacetate ⇌ H(+) + CoA + citrate | intracellular | 2.3.3.1, 2.3.3.3, 4.1.3.7 | - | -
citrate hydro-lyase (cis-aconitate-forming) | H2O + cis-aconitate(3-) ⇌ citrate | intracellular | 4.2.1.3, 4.2.1.4 | MetaCyc_GH12_1265_MONOMER | -
oxalosuccinate carboxy-lyase (2-oxoglutarate-forming) | H(+) + oxalatosuccinate(3-) ⇌ CO(2) + 2-oxoglutarate | intracellular | 1.1.1.41, 1.1.1.42, 4.1.1.- | KCR_RS05010 | -

Subsystem: Citrate cycle (TCA cycle)